FAD biosynthesis in Nocardioides humilatus

Class: Cofactor biosynthesis. Proteins placed by automatic annotation (unreviewed entries).

Sub-pathway: FAD from FMN
Step 1 of 1: FAD synthase (EC 2.7.7.2); riboflavin kinase (EC 2.7.1.26). Genes: F0U44_00030 (A0A5B1LJ96)
  FMN + ATP + H(+) = FAD + diphosphate [RHEA:17237]
  riboflavin + ATP = FMN + ADP + H(+) [RHEA:14357]
